DTTP biosynthesis in Shewanella violacea DSS12

Class: Pyrimidine metabolism. Proteins placed by automatic annotation (unreviewed entries).

Member: thymidylate synthase (EC 2.1.1.45). Genes: thyA (SVI_0925, D4ZGU7)
  dUMP + (6R)-5,10-methylene-5,6,7,8-tetrahydrofolate = 7,8-dihydrofolate + dTMP [RHEA:12104]
